Butanoate metabolism in Agrobacterium tumefaciens F2
Subsystem of AGORA2 Agrobacterium tumefaciens F2, a genome-scale metabolic model of Agrobacterium tumefaciens F2, version 2.01. It holds 10 reactions and 18 genes.

1. (R)-3-Hydroxybutanoate:NAD+ oxidoreductase (BDH), EC 1.1.1.30
   (R)-3-hydroxybutyrate + NAD+ <-> Acetoacetate + H+ + NADH  (cytosol)
   Genes: g.23531.CDS.2593 or g.23531.CDS.1792 or g.23531.CDS.3867

2. glutaryl-CoA dehydrogenase (GLUTCOADH2), EC 1.3.8.6
   FAD + glutaryl-CoA(5-) + H+ -> crotonoyl-CoA(4-) + CO2 + FADH2  (cytosol)
   Genes: g.23531.CDS.3515

3. acyl-CoA dehydrogenase (butanoyl-CoA) (ACOAD1), EC 1.3.8.1
   crotonoyl-CoA(4-) + H+ + NADH <-> Butanoyl-CoA + NAD+  (cytosol)
   Genes: g.23531.CDS.3963 or g.23531.CDS.4445 or g.23531.CDS.5108 or g.23531.CDS.3090 or g.23531.CDS.5180

4. acyl-CoA dehydrogenase (butanoyl-CoA) (ACOAD1fi)
   Butanoyl-CoA + FAD -> crotonoyl-CoA(4-) + FADH2  (cytosol)
   Genes: g.23531.CDS.3980

5. Hydroxymethylglutaryl-CoA lyase (HMGL), EC 4.1.3.4
   Hydroxymethylglutaryl-CoA -> Acetoacetate + Acetyl-CoA  (cytosol)
   Genes: g.23531.CDS.4265

6. malate decarboxylating oxidoreductase (decarboxylating) (MALDDH), EC 1.1.1.83
   D-Malate + NAD+ -> CO2 + NADH + Pyruvate  (cytosol)
   Genes: g.23531.CDS.4453 and g.23531.CDS.4453

7. acetoacetyl-CoA reductase reversible (PHPB2i)
   Acetoacetyl-CoA + H+ + NADPH -> (S)-3-hydroxybutanoyl-CoA(4-) + NADP+  (cytosol)
   Genes: g.23531.CDS.3829 or g.23531.CDS.3829

8. (S)-3-Hydroxybutanoyl-coa[c] 3-epimerase (3HBCOAE), EC 5.1.2.3
   (S)-3-hydroxybutanoyl-CoA(4-) <-> (R)-3-hydroxybutanoyl-CoA(4-)  (cytosol)
   Genes: (g.23531.CDS.1418 or g.23531.CDS.3461) or (g.23531.CDS.1418 or g.23531.CDS.3461)

9. succinate-semialdehyde dehydrogenase (NAD), reversible (SSALxr), EC 1.2.1.16, 1.2.1.24
   H2O + NAD+ + Succinic semialdehyde <-> 2 H+ + NADH + Succinate  (cytosol)
   Genes: g.23531.CDS.145

10. succinate-semialdehyde dehydrogenase (NADP), reversible (SSALyr), EC 1.2.1.16
   H2O + NADP+ + Succinic semialdehyde <-> 2 H+ + NADPH + Succinate  (cytosol)
   Genes: (g.23531.CDS.4222 or g.23531.CDS.4434) or g.23531.CDS.145

Genes: g.23531.CDS.1418, g.23531.CDS.3461, g.23531.CDS.3963, g.23531.CDS.4445, g.23531.CDS.5108, g.23531.CDS.3090, g.23531.CDS.5180, g.23531.CDS.3980, g.23531.CDS.2593, g.23531.CDS.1792, g.23531.CDS.3867, g.23531.CDS.3515, g.23531.CDS.4265, g.23531.CDS.4453, g.23531.CDS.3829, g.23531.CDS.145, g.23531.CDS.4222, g.23531.CDS.4434